A KEGG organism pathway
Organism: Eptesicus fuscus (big brown bat) (Eukaryotes > Animals > Mammals > Chiroptera)
Projected from a reference pathway through KEGG orthologs, so not all of it need apply to this organism.

[Interactions and regulation (reference wiring, genes placed by orthology)]
* 129148251 [IGH] activates 103296484 [FCGR2A].
* 103296484 [FCGR2A] indirectly activates RAC1.
* RAC1 activates the complex of WASF1/WASF2/WASF3 + ABI1 + NCKAP1/NCKAP1L + CYFIP2/CYFIP1 + BRK1/103288747 [C3ORF10]/129149692 [C3ORF10].
* SRC activates 103296484 [FCGR2A] by phosphorylation.
* CYTH4 group (CYTH4, CYTH2, CYTH1, CYTH3) activates ARF6.
* ARF6 activates ARF1 group (ARF1, 103292008 [ARF1_2], 103292112 [ARF1_2], 103292199 [ARF1_2], 103293167 [ARF1_2], 129150590 [ARF1_2]).
* ARF1 group activates the complex of WASF1/WASF2/WASF3 + ABI1 + NCKAP1/NCKAP1L + CYFIP2/CYFIP1 + BRK1/103288747 [C3ORF10]/129149692 [C3ORF10].
* ARHGEF1 activates RHOA/103295254 [RHOA] and CDC42/103286714 [CDC42]/103289160 [CDC42].
* CDC42/103286714 [CDC42]/103289160 [CDC42] indirectly activates ACTG1/ACTB.
* RHOA/103295254 [RHOA] indirectly activates ACTG1/ACTB.
* WASF1/WASF2/WASF3 activates ACTR2 group (ACTR2, ACTR3, ACTR3B, ARPC5, ARPC5L, ARPC4, ARPC3, ARPC1A, ARPC1B, ARPC2).
* ACTR2 group activates ACTG1/ACTB.
* MYO1E group (MYO1E, MYO1H, MYO1B, MYO1D, MYO1C, MYO1A, MYO1F, MYO1G, MYO5C, MYO5A, MYO5B, MYO6, MYO10, MYH11, MYH9, MYH10, MYH14) binds ACTG1/ACTB.
* RAC1 activates WASF2.
* WASF2 activates ACTR2 group.
* F2 activates LPAR1 group (LPAR1, LPAR2, LPAR4, LPAR5, F2R).
* LPAR1 group activates GNA12/GNA13.
* GNA12/GNA13 activates ARHGEF1/ARHGEF11/ARHGEF12.
* ARHGEF1/ARHGEF11/ARHGEF12 activates RHOA/103295254 [RHOA].
* RHOA/103295254 [RHOA] activates ROCK1/ROCK2.
* 1-Acyl-sn-glycerol 3-phosphate activates LPAR1 group.
* NHERF1 activates EZR.
* EZR indirectly activates RHOA/103295254 [RHOA].
* TUBA1C group (TUBA1C, TUBA4A, TUBAL3, 103285264 [TUBA], 103286986 [TUBA], 103287202 [TUBA], 103289292 [TUBA], 103289950 [TUBA], 103292767 [TUBA], 129149800 [TUBA]) inhibits ARHGEF2.
* ARHGEF2 activates RHOA/103295254 [RHOA].
* CDC42/103286714 [CDC42]/103289160 [CDC42] activates WASL.
* WASL activates ACTR2 group.
* TUBB3 group (TUBB3, TUBB4A, TUBB4B, TUBB, TUBB6, TUBB1, 103302885 [TUBB]) inhibits ARHGEF2.
* IL1B activates IL1R1.
* IL1R1 activates the complex of MYD88 + TIRAP.
* PTPN6/PTPN11 inhibits TRAF6.
* TRAF6 activates the complex of TAB1/TAB2/TAB3 + MAP3K7.
* The complex of TAB1/TAB2/TAB3 + MAP3K7 activates the complex of IKBKB + CHUK + IKBKG by phosphorylation.
* The complex of TAB1/TAB2/TAB3 + MAP3K7 indirectly activates MAPK1/MAPK3, MAPK10/MAPK8/MAPK9 and MAPK14 group (MAPK14, MAPK13, MAPK12, MAPK11).
* The complex of IKBKB + CHUK + IKBKG phosphorylates NFKBIA/NFKBIB.
* NFKBIA/NFKBIB dissociates from the complex of RELA + NFKB1.
* The complex of RELA + NFKB1 induces expression of TNF, IL1B, IL6 and CXCL8/129150475 [IL8].
* MAPK10/MAPK8/MAPK9 activates FOS/JUN by phosphorylation.
* FOS/JUN induces expression of TNF, IL1B, IL6 and CXCL8/129150475 [IL8].
* MAPK1/MAPK3 activates FOS/JUN by phosphorylation.
* MAPK14 group activates FOS/JUN by phosphorylation.
* NCK1/NCK2 activates WIPF1/WIPF2/WIPF3.
* WIPF1/WIPF2/WIPF3 activates WASL.
* Lipopolysaccharide activates TLR4.
* TLR4 activates the complex of MYD88 + TIRAP.
* TLR5 activates MYD88.
* MYD88 activates IRAK1/IRAK4.
* IRAK1/IRAK4 activates TRAF6.
* RPS3 activates RELA.
* TNF activates TNFRSF1A.
* TNFRSF1A activates TRADD and the complex of FADD + TRADD.
* TRADD activates TRAF2.
* TRAF2 activates RIPK1.
* RIPK1 activates the complex of TAB1/TAB2/TAB3 + MAP3K7.
* The complex of FADD + TRADD activates CASP8.
* CASP8 activates CASP3 and CASP7.
* GAPDH group (GAPDH, 103283408 [GAPDH], 103292606 [GAPDH], 103303250 [GAPDH], 129148816 [GAPDH]) activates TRAF2.
* TNFSF10 activates TNFRSF10B.
* TNFRSF10B activates FADD.
* FADD activates CASP8.
* FASLG activates FAS.
* FAS activates FADD.
* TMBIM6 inhibits BAK1 and BAX.
* BAX indirectly activates 103291881 [CYC] group (103291881 [CYC], 103292869 [CYC], 103300565 [CYC], 103303075 [CYC], 103305670 [CYC], 129150288 [CYC]).
* 103291881 [CYC] group activates CASP9.
* CASP9 activates CASP3 and CASP7.
* BAK1 indirectly activates 103291881 [CYC] group.
* ABCF2 indirectly inhibits CASP9.
* NAIP activates NLRP4.
* NLRP4 activates the complex of PYCARD + CASP1.
* NLRP3 activates the complex of PYCARD + CASP1.
* Lipopolysaccharide activates 103299257 [CASP4]/103303785 [CASP4]/114227918 [CASP4].
* 103299257 [CASP4]/103303785 [CASP4]/114227918 [CASP4] activates CASP1.
* CASP1 activates IL18 and IL1B.

[Genes]
* 103283408: glyceraldehyde-3-phosphate dehydrogenase-like [K00134; EC 1.2.1.12]
* GAPDH (103289010): glyceraldehyde-3-phosphate dehydrogenase [K00134; EC 1.2.1.12]
* 103292606: glyceraldehyde-3-phosphate dehydrogenase-like [K00134; EC 1.2.1.12]
* 103303250: glyceraldehyde-3-phosphate dehydrogenase-like isoform X1 [K00134; EC 1.2.1.12]
* 129148816: glyceraldehyde-3-phosphate dehydrogenase-like [K00134; EC 1.2.1.12]
* F2 (103290842): prothrombin [K01313; EC 3.4.21.5]
* CASP1 (103299256): caspase-1 isoform X1 [K01370; EC 3.4.22.36]
* BAX (103297647): apoptosis regulator BAX isoform X1 [K02159]
* CASP3 (103295435): caspase-3 isoform X1 [K02187; EC 3.4.22.56]
* FADD (103291049): FAS-associated death domain protein [K02373]
* NFKB1 (103299786): nuclear factor NF-kappa-B p105 subunit [K02580]
* NFKBIB (103284340): NF-kappa-B inhibitor beta isoform X2 [K02581]
* RIPK1 (103302882): receptor-interacting serine/threonine-protein kinase 1 isoform X1 [K02861; EC 2.7.11.1]
* RPS3 (103293604): 40S ribosomal protein S3 [K02985]
* TNF (103300478): tumor necrosis factor isoform X1 [K03156]
* TNFRSF1A (103289002): tumor necrosis factor receptor superfamily member 1A [K03158]
* TRADD (103284564): tumor necrosis factor receptor type 1-associated DEATH domain protein isoform X2 [K03171]
* TRAF2 (103295968): TNF receptor-associated factor 2 [K03173; EC 2.3.2.27]
* TRAF6 (103290874): TNF receptor-associated factor 6 [K03175; EC 2.3.2.27]
* F2R (103305203): proteinase-activated receptor 1 [K03914]
* LPAR4 (103302137): lysophosphatidic acid receptor 4 [K04275]
* LPAR1 (103286349): lysophosphatidic acid receptor 1 [K04289]
* LPAR2 (103299502): lysophosphatidic acid receptor 2 [K04291]
* GNA12 (103299196): guanine nucleotide-binding protein subunit alpha-12 [K04346]
* MAPK1 (103287001): mitogen-activated protein kinase 1 isoform X1 [K04371; EC 2.7.11.24]
* MAPK3 (103296283): mitogen-activated protein kinase 3 [K04371; EC 2.7.11.24]
* FOS (103283560): protein c-Fos [K04379]
* IL1R1 (103296831): interleukin-1 receptor type 1 isoform X1 [K04386]
* FASLG (103289966): tumor necrosis factor ligand superfamily member 6 [K04389]
* FAS (103296397): tumor necrosis factor receptor superfamily member 6 [K04390]
* RAC1 (103299146): ras-related C3 botulinum toxin substrate 1 isoform X1 [K04392]
* 103286714: cell division control protein 42 homolog [K04393]
* 103289160: LOW QUALITY PROTEIN: cell division control protein 42 homolog [K04393]
* CDC42 (103291971): cell division control protein 42 homolog isoform X1 [K04393]
* 103299257: caspase-13-like [K04394; EC 3.4.22.57, 3.4.22.64]
* 103303785: caspase-1-like [K04394; EC 3.4.22.57, 3.4.22.64]
* 114227918: caspase-1-like [K04394; EC 3.4.22.57, 3.4.22.64]
* CASP7 (103288572): caspase-7 isoform X1 [K04397; EC 3.4.22.60]
* CASP8 (103290541): caspase-8 [K04398; EC 3.4.22.61]
* CASP9 (103292032): caspase-9 [K04399; EC 3.4.22.62]
* TAB1 (103288851): TGF-beta-activated kinase 1 and MAP3K7-binding protein 1 [K04403]
* TAB2 (103302357): TGF-beta-activated kinase 1 and MAP3K7-binding protein 2 isoform X1 [K04404]
* PAK1 (103293618): serine/threonine-protein kinase PAK 1 [K04409; EC 2.7.11.1]
* PAK2 (103303550): serine/threonine-protein kinase PAK 2 [K04410; EC 2.7.11.1]
* MAP3K7 (103293777): mitogen-activated protein kinase kinase kinase 7 isoform X2 [K04427; EC 2.7.11.25]
* MAPK10 (103287875): mitogen-activated protein kinase 10 isoform X1 [K04440; EC 2.7.11.24]
* MAPK8 (103292821): mitogen-activated protein kinase 8 isoform X1 [K04440; EC 2.7.11.24]
* MAPK9 (103301660): mitogen-activated protein kinase 9 isoform X2 [K04440; EC 2.7.11.24]
* MAPK14 (103295508): mitogen-activated protein kinase 14 isoform X3 [K04441; EC 2.7.11.24]
* MAPK13 (103295577): mitogen-activated protein kinase 13 [K04441; EC 2.7.11.24]
* MAPK12 (103298650): mitogen-activated protein kinase 12 [K04441; EC 2.7.11.24]
* MAPK11 (103298707): mitogen-activated protein kinase 11 isoform X1 [K04441; EC 2.7.11.24]
* JUN (103284067): transcription factor Jun [K04448]
* CHUK (103288473): inhibitor of nuclear factor kappa-B kinase subunit alpha isoform X1 [K04467; EC 2.7.11.10]
* 103295254: transforming protein RhoA-like [K04513]
* RHOA (103298865): transforming protein RhoA [K04513]
* ROCK1 (103303158): rho-associated protein kinase 1 [K04514; EC 2.7.11.39]
* IL1B (103303246): interleukin-1 beta [K04519]
* GNA13 (103293115): guanine nucleotide-binding protein subunit alpha-13 [K04639]
* TNFSF10 (103286737): tumor necrosis factor ligand superfamily member 10 [K04721]
* TNFRSF10B (103295138): tumor necrosis factor receptor superfamily member 10B isoform X2 [K04722]
* MYD88 (103298161): myeloid differentiation primary response protein MyD88 isoform X1 [K04729]
* IRAK1 (103302249): interleukin-1 receptor-associated kinase 1 isoform X1 [K04730; EC 2.7.11.1]
* IRAK4 (103285212): interleukin-1 receptor-associated kinase 4 isoform X2 [K04733; EC 2.7.11.1]
* NFKBIA (103301979): NF-kappa-B inhibitor alpha [K04734]
* RELA (103291087): transcription factor p65 isoform X1 [K04735]
* TIRAP (103287175): toll/interleukin-1 receptor domain-containing adapter protein [K05403]
* IL6 (103292051): interleukin-6 [K05405]
* IL18 (103293786): interleukin-18 isoform X1 [K05482]
* BAIAP2 (103298363): brain-specific angiogenesis inhibitor 1-associated protein 2 isoform X1 [K05627]
* ACTG1 (103298235): actin, cytoplasmic 2 [K05692]
* ACTB (103299154): actin, cytoplasmic 1 [K05692]
* PTPN6 (103289036): tyrosine-protein phosphatase non-receptor type 6 isoform X1 [K05697; EC 3.1.3.48]
* TJP1 (103303128): tight junction protein ZO-1 isoform X5 [K05701]
* FYN (103302295): tyrosine-protein kinase Fyn isoform X1 [K05703; EC 2.7.10.2]
* SRC (103293309): proto-oncogene tyrosine-protein kinase Src [K05704; EC 2.7.10.2]
* ITGB1 (103299452): integrin beta-1 isoform X1 [K05719]
* PAK3 (103301610): serine/threonine-protein kinase PAK 3 [K05733; EC 2.7.11.1]
* WASF2 (103291893): actin-binding protein WASF2 [K05748]
* CYFIP2 (103291606): cytoplasmic FMR1-interacting protein 2 [K05749]
* CYFIP1 (103304009): cytoplasmic FMR1-interacting protein 1 isoform X1 [K05749]
* NCKAP1 (103283467): nck-associated protein 1 isoform X1 [K05750]
* NCKAP1L (103285375): nck-associated protein 1-like [K05750]
* 103288747: probable protein BRICK1 [K05752]
* BRK1 (103295527): protein BRICK1 [K05752]
* 129149692: protein BRICK1-like [K05752]
* WASF1 (103301156): actin-binding protein WASF1 [K05753]
* ARPC5 (103290021): actin-related protein 2/3 complex subunit 5 [K05754]
* ARPC5L (103298511): actin-related protein 2/3 complex subunit 5-like protein isoform X1 [K05754]
* ARPC4 (103295429): actin-related protein 2/3 complex subunit 4 isoform X1 [K05755]
* ARPC3 (103287040): actin-related protein 2/3 complex subunit 3 isoform X2 [K05756]
* ARPC1A (103285957): actin-related protein 2/3 complex subunit 1A isoform X2 [K05757]
* ARPC1B (103285958): actin-related protein 2/3 complex subunit 1B [K05757]
* ARPC2 (103289324): actin-related protein 2/3 complex subunit 2 isoform X1 [K05758]
* WASF3 (103296736): actin-binding protein WASF3 isoform X1 [K06083]
* CLDN15 (103286008): claudin [K06087]
* CLDN3 (103286045): claudin [K06087]
* CLDN4 (103286046): claudin [K06087]
* CLDN6 (103286178): claudin [K06087]
* CLDN9 (103286179): claudin [K06087]
* CLDN11 (103286728): claudin [K06087]
* CLDN5 (103286970): claudin [K06087]
* CLDN10 (103288274): claudin [K06087]
* CLDN14 (103289821): claudin [K06087]
* CLDN23 (103290298): claudin [K06087]
* CLDN12 (103293016): claudin [K06087]
* CLDN19 (103294840): claudin [K06087]
* CLDN1 (103295163): claudin [K06087]
* CLDN16 (103295164): claudin [K06087]
* 103295428: claudin [K06087]
* CLDN18 (103296239): claudin [K06087]
* CLDN7 (103296926): claudin [K06087]
* CLDN20 (103297946): claudin [K06087]
* CLDN2 (103299476): claudin [K06087]
* 103299742: claudin [K06087]
* CLDN34 (103299746): claudin [K06087]
* CLDN8 (103303344): claudin [K06087]
* CLDN17 (103303352): claudin [K06087]
* 129147038: claudin [K06087]
* 129148944: claudin [K06087]
* 129148967: claudin [K06087]
* 129148973: claudin [K06087]
* 129148978: claudin [K06087]
* 129149000: claudin [K06087]
* OCLN (103305171): occludin isoform X1 [K06088]
* HCLS1 (103290733): hematopoietic lineage cell-specific protein [K06106]
* CTTN (103302559): src substrate cortactin isoform X1 [K06106]
* ABCF2 (103301752): ATP-binding cassette sub-family F member 2 [K06185]
* 103296484: low affinity immunoglobulin gamma Fc region receptor III-like [K06472]
* ABL1 (103296016): tyrosine-protein kinase ABL1 isoform X1 [K06619; EC 2.7.10.2]
* 129148251: uncharacterized protein LOC129148251 [K06856]
* IKBKB (103288179): inhibitor of nuclear factor kappa-B kinase subunit beta [K07209; EC 2.7.11.10]
* IKBKG (103302255): NF-kappa-B essential modulator [K07210]
* PTPN11 (103287068): tyrosine-protein phosphatase non-receptor type 11 isoform X1 [K07293; EC 3.1.3.48]
* NCK1 (103296270): cytoplasmic protein NCK1 [K07365]
* 103285264: tubulin alpha-1A chain [K07374]
* TUBA1C (103285518): tubulin alpha-1C chain [K07374]
* 103286986: tubulin alpha-3 chain [K07374]
* 103287202: tubulin alpha-3 chain [K07374]
* 103289292: tubulin alpha-1D chain [K07374]
* TUBA4A (103289293): tubulin alpha-4A chain [K07374]
* 103289950: tubulin alpha-1C chain [K07374]
* 103292767: tubulin alpha-1C chain-like [K07374]
* TUBAL3 (103298570): tubulin alpha chain-like 3 [K07374]
* 129149800: tubulin alpha-1B chain [K07374]
* TUBB3 (103284665): tubulin beta-3 chain [K07375]
* TUBB4A (103294185): tubulin beta-4A chain [K07375]
* TUBB4B (103295979): tubulin beta-4B chain [K07375]
* TUBB (103300490): tubulin beta chain isoform X1 [K07375]
* TUBB6 (103302659): tubulin beta-6 chain isoform X1 [K07375]
* 103302885: tubulin beta-2B chain isoform X1 [K07375]
* TUBB1 (103303526): tubulin beta-1 chain [K07375]
* ARHGEF12 (103293801): rho guanine nucleotide exchange factor 12 isoform X2 [K07532]
* RAB1A (103291479): ras-related protein Rab-1A isoform X1 [K07874]
* 103292008: ADP-ribosylation factor 1-like isoform X1 [K07937]
* 103292112: ADP-ribosylation factor 1-like [K07937]
* 103292199: ADP-ribosylation factor 1-like isoform X1 [K07937]
* 103293167: ADP-ribosylation factor 2-like isoform X1 [K07937]
* ARF1 (103295010): ADP-ribosylation factor 1 [K07937]
* 129150590: ADP-ribosylation factor 1-like [K07937]
* ARF6 (103283767): ADP-ribosylation factor 6 [K07941]
* EZR (103297934): ezrin [K08007]
* LPAR5 (103289119): lysophosphatidic acid receptor 5 [K08390]
* 103291881: cytochrome c [K08738]
* 103292869: cytochrome c [K08738]
* 103300565: cytochrome c [K08738]
* 103303075: cytochrome c [K08738]
* 103305670: cytochrome c [K08738]
* 129150288: cytochrome c [K08738]
* 129150475: interleukin-8-like [K10030]
* CXCL8 (129150773): interleukin-8 [K10030]
* TLR4 (103295671): toll-like receptor 4 [K10160]
* TLR5 (103293531): toll-like receptor 5 [K10168]
* MYH11 (103286088): myosin-11 [K10352]
* MYH9 (103288907): myosin-9 [K10352]
* MYH10 (103296866): myosin-10 isoform X1 [K10352]
* MYH14 (103297757): myosin-14 [K10352]
* MYO1E (103283846): unconventional myosin-Ie [K10356]
* MYO1H (103287156): unconventional myosin-Ih [K10356]
* MYO1B (103290569): unconventional myosin-Ib isoform X1 [K10356]
* MYO1D (103291680): unconventional myosin-Id isoform X1 [K10356]
* MYO1C (103291760): unconventional myosin-Ic isoform X2 [K10356]
* MYO1A (103292449): unconventional myosin-Ia [K10356]
* MYO1F (103295043): unconventional myosin-If [K10356]
* MYO1G (103303621): unconventional myosin-Ig [K10356]
* MYO5C (103287562): unconventional myosin-Vc [K10357]
* MYO5A (103287563): unconventional myosin-Va [K10357]
* MYO5B (103292169): unconventional myosin-Vb isoform X1 [K10357]
* MYO6 (103286637): unconventional myosin-VI isoform X1 [K10358]
* 103283433: nucleolin-like [K11294]
* 103303196: nucleolin [K11294]
* ARHGEF1 (103303218): rho guanine nucleotide exchange factor 1 [K12330]
* ARHGEF11 (103299003): rho guanine nucleotide exchange factor 11 isoform X4 [K12331]
* MYO10 (103295245): unconventional myosin-X [K12559]
* ARHGEF2 (103298879): rho guanine nucleotide exchange factor 2 isoform X2 [K12791]
* TAB3 (103297850): TGF-beta-activated kinase 1 and MAP3K7-binding protein 3 [K12793]
* PYCARD (103296229): apoptosis-associated speck-like protein containing a CARD [K12799]
* NLRP3 (103295113): NACHT, LRR and PYD domains-containing protein 3 isoform X1 [K12800]
* NAIP (103305174): baculoviral IAP repeat-containing protein 1 [K12807]
* NHERF1 (103298313): sodium/hydrogen exchange regulatory cofactor NHE-RF1 [K13365]
* SEC24C (103289463): protein transport protein Sec24C [K14007]
* SEC24A (103290019): protein transport protein Sec24A isoform X1 [K14007]
* SEC24B (103293880): protein transport protein Sec24B isoform X1 [K14007]
* SEC24D (103298142): protein transport protein Sec24D [K14007]
* BAK1 (103303014): bcl-2 homologous antagonist/killer [K14021]
* ACTR2 (103291478): actin-related protein 2 isoform X1 [K17260]
* ROCK2 (103305588): rho-associated protein kinase 2 [K17388; EC 2.7.11.39]
* CYTH4 (103288891): cytohesin-4 [K18441]
* CYTH2 (103297663): cytohesin-2 isoform X1 [K18441]
* CYTH1 (103298248): cytohesin-1 isoform X1 [K18441]
* CYTH3 (103299145): cytohesin-3 [K18441]
* ACTR3 (103287752): actin-related protein 3 [K18584]
* ACTR3B (103301769): actin-related protein 3B isoform X1 [K18584]
* WIPF1 (103283299): WAS/WASL-interacting protein family member 1 [K19475]
* WIPF2 (103289012): WAS/WASL-interacting protein family member 2 [K19475]
* WIPF3 (103294408): WAS/WASL-interacting protein family member 3 [K19475]
* NCK2 (103296817): cytoplasmic protein NCK2 [K19862]
* BAIAP2L1 (103299176): brain-specific angiogenesis inhibitor 1-associated protein 2-like protein 1 isoform X1 [K20127]
* TMED10 (103283564): transmembrane emp24 domain-containing protein 10 [K20352]
* TMBIM6 (103285277): Bax inhibitor 1 [K21889]
* NLRP4 (103304579): NACHT, LRR and PYD domains-containing protein 4 [K22265]
* WASL (103302636): actin nucleation-promoting factor WASL [K23612]
* ABI1 (103304518): abl interactor 1 isoform X1 [K23649]

The pathway described above: Pathogenic Escherichia coli infection - Eptesicus fuscus (big brown bat)
KEGG pathway efus05130
Class: Human Diseases > Infectious disease: bacterial
